A KEGG organism pathway
Organism: Temperatibacter marinus (Prokaryotes > Bacteria > Alphaproteobacteria > Temperatibacter)
Derived from the reference map by orthology, which does not show that the pathway is active here.

Interactions and regulation (reference wiring, genes placed by orthology):
* Key: -> activation, -| inhibition, => induced expression, =| repressed expression, --- binding, -+- dissociation, ..> indirect effect, -/- lost interaction, ... state change.
* QGN29_11660 [iscS]/QGN29_11665 [iscS] -> QGN29_13625 [TST]
* QGN29_11660 [iscS]/QGN29_11665 [iscS] -> QGN29_06130 [tusA]
* QGN29_14150 [moaD] --- QGN29_03060 [moeB]
* QGN29_14150 [moaD] -> QGN29_14145 [MOCS2B]
* QGN29_11660 [iscS]/QGN29_11665 [iscS] -> QGN29_03060 [moeB]

Genes:
* QGN29_11660: cysteine desulfurase family protein [K04487; EC 2.8.1.7]
* QGN29_11665: aminotransferase class V-fold PLP-dependent enzyme [K04487; EC 2.8.1.7]
* QGN29_13625: rhodanese-like domain-containing protein [K01011; EC 2.8.1.1, 2.8.1.2]
* QGN29_06130: sulfurtransferase TusA family protein [K04085; EC 2.8.1.-]
* mnmA (QGN29_14370): tRNA 2-thiouridine(34) synthase MnmA [K00566; EC 2.8.1.13]
* QGN29_14145: molybdenum cofactor biosynthesis protein MoaE [K03635; EC 2.8.1.12]
* moaA (QGN29_13125): GTP 3',8-cyclase MoaA [K03639; EC 4.1.99.22]
* QGN29_14150: hypothetical protein [K03636]
* QGN29_03060: HesA/MoeB/ThiF family protein [K21029; EC 2.7.7.80]
* moaC (QGN29_12515): cyclic pyranopterin monophosphate synthase MoaC [K03637; EC 4.6.1.17]
* moaB (QGN29_08330): molybdenum cofactor biosynthesis protein [K03638; EC 2.7.7.75]
* thiS (QGN29_12085): sulfur carrier protein ThiS [K03154]

Name of this pathway: Sulfur relay system - Temperatibacter marinus
KEGG pathway tmk04122
Class: Genetic Information Processing > Folding, sorting and degradation

Ubiquitin and ubiquitin-like proteins (Ubls) are signalling messengers that control many cellular functions, such as cell proliferation, apoptosis, and DNA repair. It is suggested that Ub-protein modification evolved from prokaryotic sulfurtransfer systems. Molybdenum cofactor (Moco) and thiamin are sulfur-containing cofactors whose biosynthesis includes a key sulfur transfer step that uses unique sulfur carrier proteins, MoaD and ThiS. Ubiquitin, MoaD, and ThiS are all structurally related proteins whose C-termini are activated through adenylation by homologous E1-like enzymes. s2T biosynthesis may share similar chemistry with Moco and thiamin synthesis. In Saccharomyces cerevisiae, Urm1 and Uba4 function as part of a ubl protein conjugation system, though they have sequence homology to bacterial sulfur-transfer enzymes and the ability to function in sulfur transfer.
